Lysine biosynthesis in Xylella fastidiosa 9a5c

Genome GCF_000006725.1 (Gammaproteobacteria); 8 of 12 orthologous groups present.

- MetL1, Aspartate kinase (COG0527; EC 2.7.2.4): XF_RS04725 (WP_010893633.1, 868 aa), XF_RS09685 (WP_023907502.1, 835 aa)
- Asd, Aspartate-semialdehyde dehydrogenase (COG0136; EC 1.2.1.11): XF_RS05765 (WP_010893875.1, 344 aa)
- DapA, 4-hydroxy-tetrahydrodipicolinate synthase (COG0329; EC 4.3.3.7): XF_RS04120 (WP_010893482.1, 302 aa)
- DapB, 4-hydroxy-tetrahydrodipicolinate reductase (COG0289; EC 1.17.1.8): XF_RS04670 (WP_010893622.1, 237 aa)
- DapD, Tetrahydrodipicolinate N-succinyltransferase (COG2171; EC 2.3.1.117): XF_RS00470 (WP_023907183.1, 299 aa)
- DapF, Diaminopimelate epimerase (COG0253; EC 5.1.1.7): XF_RS06245 (WP_010893982.1, 284 aa)
- LysA, Diaminopimelate decarboxylase (COG0019; EC 4.1.1.20): XF_RS04725 (WP_010893633.1, 868 aa)
- LysX, LysW-2-aminoadipate ligase (COG0189; EC 6.3.2.43): XF_RS08485 (WP_010894415.1, 314 aa)
Not found in this genome: AbgB (COG1473), ARO8 (COG1167), Lys2b (COG3320), Saccharopine reductase (COG1748)
